Transport, periplasmatic in Dialister succinatiphilus YIT 11850 (part 2 of 2)
Subsystem of AGORA2 Dialister succinatiphilus YIT 11850, a genome-scale metabolic model of Dialister succinatiphilus YIT 11850, version 2.01. It holds 267 reactions.

reaction | equation | compartment | EC | gene rule | PMID
Hg2+ diffusion extracellular to periplasm | Hg2+ [extracellular space] <=> Hg2+ [periplasm] | several | - | - | -
L-histidine diffusion extracellular to periplasm | L-histidine [extracellular space] <=> L-histidine [periplasm] | several | - | - | -
L-histidine reversible transport via proton symport, periplasmatic | H+ [periplasm] + L-histidine [periplasm] <=> H+ [cytosol] + L-histidine [cytosol] | several | - | - | -
Hypoxanthine diffusion extracellular to periplasm | Hypoxanthine [extracellular space] <=> Hypoxanthine [periplasm] | several | - | - | -
Hypoxanthine transport irreversible, periplasmatic | Hypoxanthine [periplasm] => Hypoxanthine [cytosol] | several | - | - | -
proton diffusion extracellular to periplasm | H+ [extracellular space] <=> H+ [periplasm] | several | - | - | -
L-isoleucine diffusion extracellular to periplasm | L-isoleucine [extracellular space] <=> L-isoleucine [periplasm] | several | - | - | -
L-isoleucine transport via ABC system, periplasmatic | ATP [cytosol] + H2O [cytosol] + L-isoleucine [periplasm] => ADP [cytosol] + H+ [cytosol] + L-isoleucine [cytosol] + phosphate [cytosol] | several | - | - | -
L-isoleucine reversible transport via proton symport, periplasmatic | H+ [periplasm] + L-isoleucine [periplasm] <=> H+ [cytosol] + L-isoleucine [cytosol] | several | - | - | -
Transport of L-Isoleucine  via Sodium Symport, periplasmatic | L-isoleucine [periplasm] + Sodium [periplasm] => L-isoleucine [cytosol] + Sodium [cytosol] | several | - | - | -
Isethionic acid diffusion extracellular to periplasm | Isethionic acid [extracellular space] <=> Isethionic acid [periplasm] | several | - | - | -
isethionate transport via ABC system, periplasmatic | ATP [cytosol] + H2O [cytosol] + Isethionic acid [periplasm] => ADP [cytosol] + H+ [cytosol] + Isethionic acid [cytosol] + phosphate [cytosol] | several | - | - | -
potassium diffusion extracellular to periplasm | potassium [extracellular space] <=> potassium [periplasm] | several | - | - | -
potassium transport via uniport reversible (facilitated diffusion), periplasmatic | potassium [periplasm] <=> potassium [cytosol] | several | - | - | -
potassium proton antiporter irreversible, periplasmatic | H+ [periplasm] + potassium [cytosol] => H+ [cytosol] + potassium [periplasm] | several | - | - | -
L-lactate diffusion extracellular to periplasm | L-lactate [extracellular space] <=> L-lactate [periplasm] | several | - | - | -
L-Lactate Reversible Transport via Proton Symport, periplasmatic | H+ [periplasm] + L-lactate [periplasm] <=> H+ [cytosol] + L-lactate [cytosol] | several | - | - | -
L-cysteate(1-) diffusion extracellular to periplasm | L-cysteate(1-) [extracellular space] <=> L-cysteate(1-) [periplasm] | several | - | - | -
L-cysteate transport via ABC system, periplasmatic | L-cysteate(1-) [periplasm] + ATP [cytosol] + H2O [cytosol] => L-cysteate(1-) [cytosol] + ADP [cytosol] + H+ [cytosol] + phosphate [cytosol] | several | - | - | -
L-leucine diffusion extracellular to periplasm | L-leucine [extracellular space] <=> L-leucine [periplasm] | several | - | - | -
L-leucine transport via ABC system, periplasmatic | ATP [cytosol] + H2O [cytosol] + L-leucine [periplasm] => ADP [cytosol] + H+ [cytosol] + L-leucine [cytosol] + phosphate [cytosol] | several | - | - | -
L-leucine reversible transport via proton symport, periplasmatic | H+ [periplasm] + L-leucine [periplasm] <=> H+ [cytosol] + L-leucine [cytosol] | several | - | - | -
Transport of L-Leucine via Sodium Symport, periplasmatic | L-leucine [periplasm] + Sodium [periplasm] => L-leucine [cytosol] + Sodium [cytosol] | several | - | - | -
Maltose diffusion extracellular to periplasm | Maltose [extracellular space] <=> Maltose [periplasm] | several | - | - | -
maltose transport via PEP:Pyr PTS, periplasmatic | Maltose [periplasm] + Phosphoenolpyruvate [cytosol] => Maltose 6-phosphate [cytosol] + Pyruvate [cytosol] | several | - | - | -
D-Mannose diffusion extracellular to periplasm | D-Mannose [extracellular space] <=> D-Mannose [periplasm] | several | - | - | -
D-mannose transport via PEP:Pyr PTS, periplasmatic | D-Mannose [periplasm] + Phosphoenolpyruvate [cytosol] => D-Mannose 6-phosphate [cytosol] + Pyruvate [cytosol] | several | - | - | -
L-methionyl-L-alanine diffusion extracellular to periplasm | L-methionyl-L-alanine [extracellular space] <=> L-methionyl-L-alanine [periplasm] | several | - | - | -
L-methionyl-L-alanine transport via ABC system, periplasmatic | ATP [cytosol] + H2O [cytosol] + L-methionyl-L-alanine [periplasm] => ADP [cytosol] + H+ [cytosol] + L-methionyl-L-alanine [cytosol] + phosphate [cytosol] | several | - | - | -
L-methionine-R-sulfoxide diffusion extracellular to periplasm | L-methionine-R-sulfoxide [extracellular space] <=> L-methionine-R-sulfoxide [periplasm] | several | - | - | -
L-methionine R-oxide transport via ABC system, periplasmatic | ATP [cytosol] + H2O [cytosol] + L-methionine-R-sulfoxide [periplasm] => ADP [cytosol] + H+ [cytosol] + L-methionine-R-sulfoxide [cytosol] + phosphate [cytosol] | several | - | - | -
L-Methionine Sulfoxide diffusion extracellular to periplasm | L-Methionine Sulfoxide [extracellular space] <=> L-Methionine Sulfoxide [periplasm] | several | - | - | -
L-methionine S-oxide transport via ABC system, periplasmatic | ATP [cytosol] + H2O [cytosol] + L-Methionine Sulfoxide [periplasm] => ADP [cytosol] + H+ [cytosol] + L-Methionine Sulfoxide [cytosol] + phosphate [cytosol] | several | - | - | -
D-Methionine diffusion extracellular to periplasm | D-Methionine [extracellular space] <=> D-Methionine [periplasm] | several | - | - | -
D-methionine transport via ABC system, periplasmatic | ATP [cytosol] + H2O [cytosol] + D-Methionine [periplasm] => ADP [cytosol] + H+ [cytosol] + D-Methionine [cytosol] + phosphate [cytosol] | several | - | - | -
L-methionine diffusion extracellular to periplasm | L-methionine [extracellular space] <=> L-methionine [periplasm] | several | - | - | -
L-methionine transport via ABC system, periplasmatic | ATP [cytosol] + H2O [cytosol] + L-methionine [periplasm] => ADP [cytosol] + H+ [cytosol] + L-methionine [cytosol] + phosphate [cytosol] | several | - | - | -
L-methionine reversible transport via proton symport, periplasmatic | H+ [periplasm] + L-methionine [periplasm] <=> H+ [cytosol] + L-methionine [cytosol] | several | - | - | -
magnesium diffusion extracellular to periplasm | magnesium [extracellular space] <=> magnesium [periplasm] | several | - | - | -
magnesium transport via ABC system, periplasmatic | ATP [cytosol] + H2O [cytosol] + magnesium [periplasm] => ADP [cytosol] + H+ [cytosol] + magnesium [cytosol] + phosphate [cytosol] | several | - | - | -
Menaquinone Secretion/ Uptake (Menaquinone 8), periplasmatic | Menaquinone 8 [cytosol] <=> Menaquinone 8 [periplasm] | several | - | - | -
Menaquinone 8 diffusion extracellular to periplasm | Menaquinone 8 [extracellular space] <=> Menaquinone 8 [periplasm] | several | - | - | -
Mn2+ diffusion extracellular to periplasm | Mn2+ [extracellular space] <=> Mn2+ [periplasm] | several | - | - | -
manganese transport in via proton symport, periplasmatic | H+ [periplasm] + Mn2+ [periplasm] => H+ [cytosol] + Mn2+ [cytosol] | several | - | - | -
D-Mannitol diffusion extracellular to periplasm | D-Mannitol [extracellular space] <=> D-Mannitol [periplasm] | several | - | - | -
mannitol transport via PEP:Pyr PTS, periplasmatic | D-Mannitol [periplasm] + Phosphoenolpyruvate [cytosol] => D-Mannitol 1-phosphate [cytosol] + Pyruvate [cytosol] | several | - | - | -
3-(n-Morpholino)Propanesulfonic Acid diffusion extracellular to periplasm | 3-(n-Morpholino)Propanesulfonic Acid [extracellular space] <=> 3-(n-Morpholino)Propanesulfonic Acid [periplasm] | several | - | - | -
MOPS transport via ABC system, periplasmatic | ATP [cytosol] + H2O [cytosol] + 3-(n-Morpholino)Propanesulfonic Acid [periplasm] => ADP [cytosol] + H+ [cytosol] + 3-(n-Morpholino)Propanesulfonic Acid [cytosol] + phosphate [cytosol] | several | - | - | -
methanesulfonate diffusion extracellular to periplasm | methanesulfonate [extracellular space] <=> methanesulfonate [periplasm] | several | - | - | -
methanesulfonate transport via ABC system (periplasm), periplasmatic | ATP [cytosol] + H2O [cytosol] + methanesulfonate [periplasm] => ADP [cytosol] + H+ [cytosol] + methanesulfonate [cytosol] + phosphate [cytosol] | several | - | - | -
Sodium diffusion extracellular to periplasm | Sodium [extracellular space] <=> Sodium [periplasm] | several | - | - | -
Nicotinic acid transport by proton symport reversible, periplasmatic | H+ [cytosol] + Nicotinate [cytosol] <=> H+ [periplasm] + Nicotinate [periplasm] | several | - | - | -
Nicotinate diffusion extracellular to periplasm | Nicotinate [extracellular space] <=> Nicotinate [periplasm] | several | - | - | -
Sodium Proton Antiporter (H:Na Is 1:1), periplasmatic | H+ [periplasm] + Sodium [cytosol] <=> H+ [cytosol] + Sodium [periplasm] | several | - | - | -
Nitrosochloramphenicol diffusion extracellular to periplasm | Nitrosochloramphenicol [extracellular space] <=> Nitrosochloramphenicol [periplasm] | several | - | - | -
Nitrosochloramphenicol transport, reversible, hypothetical reaction, periplasmatic | Nitrosochloramphenicol [periplasm] <=> Nitrosochloramphenicol [cytosol] | several | - | - | -
Transport of Ammonium ion, periplasmatic | Ammonium [periplasm] <=> Ammonium [cytosol] | several | - | - | -
Ammonium diffusion extracellular to periplasm | Ammonium [extracellular space] <=> Ammonium [periplasm] | several | - | - | -
Nitrazepam, Benzalin, Neozepam diffusion extracellular to periplasm | Nitrazepam, Benzalin, Neozepam [extracellular space] <=> Nitrazepam, Benzalin, Neozepam [periplasm] | several | - | - | -
Nitrazepam transport, reversible, hypothetical reaction, periplasmatic | Nitrazepam, Benzalin, Neozepam [periplasm] <=> Nitrazepam, Benzalin, Neozepam [cytosol] | several | - | - | -
O2 diffusion extracellular to periplasm | O2 [extracellular space] <=> O2 [periplasm] | several | - | - | -
O2 Transport (Diffusion), periplasmatic | O2 [periplasm] <=> O2 [cytosol] | several | - | - | -
octadecanoate (n-C18:0) diffusion extracellular to periplasm | octadecanoate (n-C18:0) [extracellular space] <=> octadecanoate (n-C18:0) [periplasm] | several | - | - | -
Octadecanoate transport via proton symport, periplasmatic | H+ [periplasm] + octadecanoate (n-C18:0) [periplasm] => H+ [cytosol] + octadecanoate (n-C18:0) [cytosol] | several | - | - | -
Ornithine diffusion extracellular to periplasm | Ornithine [extracellular space] <=> Ornithine [periplasm] | several | - | - | -
putrescine/ornithine antiporter, periplasmatic | Ornithine [cytosol] + Putrescine [periplasm] <=> Ornithine [periplasm] + Putrescine [cytosol] | several | - | - | -
Lead diffusion extracellular to periplasm | Lead [extracellular space] <=> Lead [periplasm] | several | - | - | -
Lead (Pb+2) ABC transporter, periplasmatic | ATP [cytosol] + H2O [cytosol] + Lead [cytosol] => ADP [cytosol] + H+ [cytosol] + Lead [periplasm] + phosphate [cytosol] | several | - | - | -
Protoheme diffusion extracellular to periplasm | Protoheme [extracellular space] <=> Protoheme [periplasm] | several | - | - | -
Heme transport via ABC system, periplasmatic | ATP [cytosol] + H2O [cytosol] + Protoheme [periplasm] => ADP [cytosol] + H+ [cytosol] + Protoheme [cytosol] + phosphate [cytosol] | several | - | - | -
L-phenylalanine diffusion extracellular to periplasm | L-phenylalanine [extracellular space] <=> L-phenylalanine [periplasm] | several | - | - | -
Pimelate diffusion extracellular to periplasm | Pimelate [extracellular space] <=> Pimelate [periplasm] | several | - | - | -
pimelate transport via diffusion, reversible, periplasmatic | Pimelate [periplasm] <=> Pimelate [cytosol] | several | - | - | -
phosphate transport via ABC system, periplasmatic | ATP [cytosol] + H2O [cytosol] + phosphate [periplasm] => ADP [cytosol] + H+ [cytosol] + 2 phosphate [cytosol] | several | - | - | -
Transport of Orthophosphate, periplasmatic | H+ [periplasm] + phosphate [periplasm] <=> H+ [cytosol] + phosphate [cytosol] | several | - | - | -
hydrogenphosphate diffusion extracellular to periplasm | phosphate [extracellular space] <=> phosphate [periplasm] | several | - | - | -
(R)-Pantothenate diffusion extracellular to periplasm | (R)-Pantothenate [extracellular space] <=> (R)-Pantothenate [periplasm] | several | - | - | -
Pantothenate transport via ECF transporter, periplasmatic | ATP [cytosol] + H2O [cytosol] + (R)-Pantothenate [periplasm] => ADP [cytosol] + H+ [cytosol] + phosphate [cytosol] + (R)-Pantothenate [cytosol] | several | - | - | -
Pantothenate sodium symporter, periplasmatic | Sodium [periplasm] + (R)-Pantothenate [periplasm] => Sodium [cytosol] + (R)-Pantothenate [cytosol] | several | - | - | -
Propionate transport via proton symport reversible, periplasmatic | H+ [cytosol] + Propionate [cytosol] <=> H+ [periplasm] + Propionate [periplasm] | several | - | - | -
propionate diffusion extracellular to periplasm | Propionate [extracellular space] <=> Propionate [periplasm] | several | - | - | -
Diphosphate exporter, periplasmatic | Diphosphate [cytosol] => Diphosphate [periplasm] | several | - | - | -
Diphosphate diffusion extracellular to periplasm | Diphosphate [extracellular space] <=> Diphosphate [periplasm] | several | - | - | -
L-proline diffusion extracellular to periplasm | L-proline [extracellular space] <=> L-proline [periplasm] | several | - | - | -
proline transporter, periplasmatic | Sodium [periplasm] + L-proline [periplasm] <=> Sodium [cytosol] + L-proline [cytosol] | several | - | - | -
Putrescine diffusion extracellular to periplasm | Putrescine [extracellular space] <=> Putrescine [periplasm] | several | - | - | -
Putrescine-ABC transport, periplasmatic | ATP [cytosol] + H2O [cytosol] + Putrescine [periplasm] => ADP [cytosol] + H+ [cytosol] + phosphate [cytosol] + Putrescine [cytosol] | several | 3.6.3.31 | - | -
putrescine transport in via proton symport, periplasmatic | H+ [periplasm] + Putrescine [periplasm] => H+ [cytosol] + Putrescine [cytosol] | several | - | - | -
Pyridoxamine diffusion extracellular to periplasm | Pyridoxamine [extracellular space] <=> Pyridoxamine [periplasm] | several | - | - | -
Pyridoxamine transport via ECF transporter, periplasmatic | ATP [cytosol] + H2O [cytosol] + Pyridoxamine [periplasm] => ADP [cytosol] + H+ [cytosol] + phosphate [cytosol] + Pyridoxamine [cytosol] | several | - | - | -
Pyridoxine diffusion extracellular to periplasm | Pyridoxine [extracellular space] <=> Pyridoxine [periplasm] | several | - | - | -
Pyridoxine transport via ECF transporter, periplasmatic | ATP [cytosol] + H2O [cytosol] + Pyridoxine [periplasm] => ADP [cytosol] + H+ [cytosol] + phosphate [cytosol] + Pyridoxine [cytosol] | several | - | - | -
Pyridoxal diffusion extracellular to periplasm | Pyridoxal [extracellular space] <=> Pyridoxal [periplasm] | several | - | - | -
Pyridoxal transport via ECF transporter, periplasmatic | ATP [cytosol] + H2O [cytosol] + Pyridoxal [periplasm] => ADP [cytosol] + H+ [cytosol] + phosphate [cytosol] + Pyridoxal [cytosol] | several | - | - | -
Ubiquinone-8 uptake via ABC transporter, periplasmatic | ATP [cytosol] + H2O [cytosol] + Ubiquinone-8 [periplasm] => ADP [cytosol] + H+ [cytosol] + phosphate [cytosol] + Ubiquinone-8 [cytosol] | several | - | - | -
Ubiquinone-8 diffusion extracellular to periplasm | Ubiquinone-8 [extracellular space] <=> Ubiquinone-8 [periplasm] | several | - | - | -
D-ribose diffusion extracellular to periplasm | D-ribose [extracellular space] <=> D-ribose [periplasm] | several | - | - | -
D-ribose transport via ABC system, periplasmatic | ATP [cytosol] + H2O [cytosol] + D-ribose [periplasm] => ADP [cytosol] + H+ [cytosol] + phosphate [cytosol] + D-ribose [cytosol] | several | 3.6.3.17 | - | -
D-ribose transport out via ABC system, periplasmatic | ATP [cytosol] + H2O [cytosol] + D-ribose [cytosol] => ADP [cytosol] + H+ [cytosol] + phosphate [cytosol] + D-ribose [periplasm] | several | - | - | -
Salicin diffusion extracellular to periplasm | Salicin [extracellular space] <=> Salicin [periplasm] | several | - | - | -
salicin transport via PEP:Pyr PTS, periplasmatic | Phosphoenolpyruvate [cytosol] + Salicin [periplasm] => Pyruvate [cytosol] + Salicin 6-phosphate [cytosol] | several | - | - | -
D-glucitol diffusion extracellular to periplasm | D-glucitol [extracellular space] <=> D-glucitol [periplasm] | several | - | - | -
D sorbitol transport via PEPPyr PTS, periplasmatic | Phosphoenolpyruvate [cytosol] + D-glucitol [periplasm] => Pyruvate [cytosol] + D-Sorbitol 6-phosphate [cytosol] | several | - | - | -
D-serine diffusion extracellular to periplasm | D-serine [extracellular space] <=> D-serine [periplasm] | several | - | - | -
d_Serine transport via proton symport, periplasmatic | H+ [periplasm] + D-serine [periplasm] <=> H+ [cytosol] + D-serine [cytosol] | several | - | - | -
L-serine diffusion extracellular to periplasm | L-serine [extracellular space] <=> L-serine [periplasm] | several | - | - | -
L-serine reversible transport via proton symport, periplasmatic | H+ [periplasm] + L-serine [periplasm] <=> H+ [cytosol] + L-serine [cytosol] | several | - | - | -
Siroheme diffusion extracellular to periplasm | Siroheme [extracellular space] <=> Siroheme [periplasm] | several | - | - | -
Siroheme transport via ABC system, periplasmatic | ATP [cytosol] + H2O [cytosol] + Siroheme [periplasm] => ADP [cytosol] + H+ [cytosol] + phosphate [cytosol] + Siroheme [cytosol] | several | - | - | -
sulfate diffusion extracellular to periplasm | sulfate [extracellular space] <=> sulfate [periplasm] | several | - | - | -
sulfate transport in via proton symport, periplasmatic | H+ [periplasm] + sulfate [periplasm] <=> H+ [cytosol] + sulfate [cytosol] | several | - | - | -
Spermidine diffusion extracellular to periplasm | Spermidine [extracellular space] <=> Spermidine [periplasm] | several | - | - | -
spermidine transport via ABC system, periplasmatic | ATP [cytosol] + H2O [cytosol] + Spermidine [periplasm] => ADP [cytosol] + H+ [cytosol] + phosphate [cytosol] + Spermidine [cytosol] | several | 3.6.3.31 | - | -
Succinate diffusion extracellular to periplasm | Succinate [extracellular space] <=> Succinate [periplasm] | several | - | - | -
succinate transport via proton symport, periplasmatic | H+ [periplasm] + Succinate [periplasm] <=> H+ [cytosol] + Succinate [cytosol] | several | - | - | -
Sucrose diffusion extracellular to periplasm | Sucrose [extracellular space] <=> Sucrose [periplasm] | several | - | - | -
sucrose transport via PEP:Pyr PTS, periplasmatic | Phosphoenolpyruvate [cytosol] + Sucrose [periplasm] => Pyruvate [cytosol] + Sucrose 6-phosphate [cytosol] | several | - | - | -
sulfoacetate diffusion extracellular to periplasm | sulfoacetate [extracellular space] <=> sulfoacetate [periplasm] | several | - | - | -
sulfoacetate transport via ABC system, periplasmatic | ATP [cytosol] + H2O [cytosol] + sulfoacetate [periplasm] => ADP [cytosol] + H+ [cytosol] + phosphate [cytosol] + sulfoacetate [cytosol] | several | - | - | -
Taurine diffusion extracellular to periplasm | Taurine [extracellular space] <=> Taurine [periplasm] | several | - | - | -
taurine transport via ABC system, periplasmatic | ATP [cytosol] + H2O [cytosol] + Taurine [periplasm] => ADP [cytosol] + H+ [cytosol] + phosphate [cytosol] + Taurine [cytosol] | several | 3.6.3.36 | - | -
Trehalose diffusion extracellular to periplasm | Trehalose [extracellular space] <=> Trehalose [periplasm] | several | - | - | -
trehalose transport via PEP:Pyr PTS, periplasmatic | Phosphoenolpyruvate [cytosol] + Trehalose [periplasm] => Pyruvate [cytosol] + alpha,alpha-Trehalose 6-phosphate [cytosol] | several | 2.7.1.69 | - | -
tetradecanoate (n-C14:0) diffusion extracellular to periplasm | tetradecanoate (n-C14:0) [extracellular space] <=> tetradecanoate (n-C14:0) [periplasm] | several | - | - | -
Tetradecanoate transport via proton symport, periplasmatic | H+ [periplasm] + tetradecanoate (n-C14:0) [periplasm] => H+ [cytosol] + tetradecanoate (n-C14:0) [cytosol] | several | - | - | -
uracil diffusion extracellular to periplasm | uracil [extracellular space] <=> uracil [periplasm] | several | - | - | -
uracil transport in via proton symport, periplasmatic | H+ [periplasm] + uracil [periplasm] => H+ [cytosol] + uracil [cytosol] | several | - | - | -
L-valine diffusion extracellular to periplasm | L-valine [extracellular space] <=> L-valine [periplasm] | several | - | - | -
L-valine transport via ABC system, periplasmatic | ATP [cytosol] + H2O [cytosol] + L-valine [periplasm] => ADP [cytosol] + H+ [cytosol] + phosphate [cytosol] + L-valine [cytosol] | several | - | - | -
L-valine reversible transport via proton symport, periplasmatic | H+ [periplasm] + L-valine [periplasm] <=> H+ [cytosol] + L-valine [cytosol] | several | - | - | -
L-Valine Transport in via Sodium Symport, periplasmatic | Sodium [periplasm] + L-valine [periplasm] => Sodium [cytosol] + L-valine [cytosol] | several | - | - | -
Xanthine diffusion extracellular to periplasm | Xanthine [extracellular space] <=> Xanthine [periplasm] | several | - | - | -
xanthine transport in via proton symport, periplasmatic | H+ [periplasm] + Xanthine [periplasm] => H+ [cytosol] + Xanthine [cytosol] | several | - | - | -
Zinc diffusion extracellular to periplasm | Zinc [extracellular space] <=> Zinc [periplasm] | several | - | - | -
zinc transport via ABC system, periplasmatic | ATP [cytosol] + H2O [cytosol] + Zinc [periplasm] => ADP [cytosol] + H+ [cytosol] + phosphate [cytosol] + Zinc [cytosol] | several | 3.6.3.5 | - | -